Pathway: Chlorocyclohexane and chlorobenzene degradation - Alicycliphilus denitrificans BC
KEGG pathway adn00361
Organism: Alicycliphilus denitrificans BC (Prokaryotes > Bacteria > Betaproteobacteria > Alicycliphilus)
Derived from the reference map by orthology, which does not show that the pathway is active here.
Class: Metabolism > Xenobiotics biodegradation and metabolism

## Benzene degradation, benzene => catechol (module M00548, complete in this genome)
Step 1: Benzene => Phenol. Benzene + Oxygen + NADH + H+ <=> Phenol + NAD+ + H2O (R10042, EC 1.14.13.244). Catalysed by phenol/toluene 2-monooxygenase (NADH) P3/A3: Alide_0326; phenol/toluene 2-monooxygenase (NADH) P1/A1: Alide_0324; phenol/toluene 2-monooxygenase (NADH) P2/A2: Alide_0325; phenol/toluene 2-monooxygenase (NADH) P4/A4: Alide_0327; phenol/toluene 2-monooxygenase (NADH) P5/A5: Alide_0328; phenol/toluene 2-monooxygenase (NADH) P0/A0: Alide_0323.
Step 2: Phenol => Catechol. Phenol + Oxygen + NADH + H+ <=> Catechol + NAD+ + H2O (R10043, EC 1.14.13.244). Catalysed by phenol/toluene 2-monooxygenase (NADH) P3/A3: Alide_0326; phenol/toluene 2-monooxygenase (NADH) P1/A1: Alide_0324; phenol/toluene 2-monooxygenase (NADH) P2/A2: Alide_0325; phenol/toluene 2-monooxygenase (NADH) P4/A4: Alide_0327; phenol/toluene 2-monooxygenase (NADH) P5/A5: Alide_0328; phenol/toluene 2-monooxygenase (NADH) P0/A0: Alide_0323.

## Further reactions
1,3,4,6-Tetrachloro-1,4-cyclohexadiene => 2,4,5-Trichloro-2,5-cyclohexadiene-1-ol. 1,3,4,6-Tetrachloro-1,4-cyclohexadiene + H2O <=> 2,4,5-Trichloro-2,5-cyclohexadiene-1-ol + Hydrochloric acid (R05369, EC 3.8.1.5). Catalysed by haloalkane dehalogenase: Alide_2603.
2,4,5-Trichloro-2,5-cyclohexadiene-1-ol => 2,5-Dichloro-2,5-cyclohexadiene-1,4-diol. 2,4,5-Trichloro-2,5-cyclohexadiene-1-ol + H2O <=> 2,5-Dichloro-2,5-cyclohexadiene-1,4-diol + Hydrochloric acid (R05370, EC 3.8.1.5). Catalysed by haloalkane dehalogenase: Alide_2603.
2,5-Dichloro-carboxymethylenebut-2-en-4-olide => 2,5-Dichloro-4-oxohex-2-enedioate. 2,5-Dichloro-carboxymethylenebut-2-en-4-olide + H2O <=> 2,5-Dichloro-4-oxohex-2-enedioate (R06835, EC 3.1.1.45). Catalysed by carboxymethylenebutenolidase: Alide_0393, Alide_1303.
cis-2-Chloro-4-carboxymethylenebut-2-en-1,4-olide => 2-Chloromaleylacetate. cis-2-Chloro-4-carboxymethylenebut-2-en-1,4-olide + H2O <=> 2-Chloromaleylacetate (R05511, EC 3.1.1.45). Catalysed by carboxymethylenebutenolidase: Alide_0393, Alide_1303.
trans-4-Carboxymethylenebut-2-en-4-olide => 2-Maleylacetate. trans-4-Carboxymethylenebut-2-en-4-olide + H2O <=> 2-Maleylacetate (R06838, EC 3.1.1.45). Catalysed by carboxymethylenebutenolidase: Alide_0393, Alide_1303.
2,4-Dichlorophenol => 3,5-Dichlorocatechol. 2,4-Dichlorophenol + Oxygen + NADPH + H+ <=> 3,5-Dichlorocatechol + NADP+ + H2O (R03997, EC 1.14.13.20). Catalysed by 2,4-dichlorophenol 6-monooxygenase: Alide_3930.
4-Chlorophenol => 4-Chlorocatechol. 4-Chlorophenol + Oxygen + NADPH + H+ <=> 4-Chlorocatechol + NADP+ + H2O (R05441, EC 1.14.13.20). Catalysed by 2,4-dichlorophenol 6-monooxygenase: Alide_3930.
4-Chlorocatechol => 3-Chloro-cis,cis-muconate. 4-Chlorocatechol + Oxygen <=> 3-Chloro-cis,cis-muconate (R04258, EC 1.13.11.1). Catalysed by catechol 1,2-dioxygenase: Alide_2650.
cis-4-Carboxymethylenebut-2-en-4-olide => 2-Maleylacetate. cis-4-Carboxymethylenebut-2-en-4-olide + H2O <=> 2-Maleylacetate (R03893, EC 3.1.1.45). Catalysed by carboxymethylenebutenolidase: Alide_0393, Alide_1303.
3-Chloro-cis,cis-muconate => Protoanemonin. 3-Chloro-cis,cis-muconate <=> Protoanemonin + Hydrochloric acid + CO2 (R05390, EC 5.5.1.1). Catalysed by muconate cycloisomerase: Alide_2651.
Protoanemonin => cis-Acetylacrylate. Protoanemonin + H2O <=> cis-Acetylacrylate (R05510, EC 3.1.1.45). Catalysed by carboxymethylenebutenolidase: Alide_0393, Alide_1303.
4-Chlorocatechol => 5-Chloro-2-hydroxymuconic semialdehyde. 4-Chlorocatechol + Oxygen <=> 5-Chloro-2-hydroxymuconic semialdehyde (R05406, EC 1.13.11.2). Catalysed by catechol 2,3-dioxygenase: Alide_0330.
beta-1,2,3,4,5,6-Hexachlorocyclohexane => beta-2,3,4,5,6-Pentachlorocyclohexanol. beta-1,2,3,4,5,6-Hexachlorocyclohexane + H2O <=> beta-2,3,4,5,6-Pentachlorocyclohexanol + Hydrochloric acid (R07669, EC 3.8.1.5). Catalysed by haloalkane dehalogenase: Alide_2603.
beta-2,3,4,5,6-Pentachlorocyclohexanol => beta-2,3,5,6-Tetrachloro-1,4-cyclohexanediol. beta-2,3,4,5,6-Pentachlorocyclohexanol + H2O <=> beta-2,3,5,6-Tetrachloro-1,4-cyclohexanediol + Hydrochloric acid (R07670, EC 3.8.1.5). Catalysed by haloalkane dehalogenase: Alide_2603.
Tetrachlorocatechol => Tetrachloro-cis,cis-muconate. Tetrachlorocatechol + Oxygen <=> Tetrachloro-cis,cis-muconate (R09134, EC 1.13.11.1). Catalysed by catechol 1,2-dioxygenase: Alide_2650.
2,3,5-Trichlorodienelactone => 2,3,5-Trichloromaleylacetate. 2,3,5-Trichlorodienelactone + H2O <=> 2,3,5-Trichloromaleylacetate (R09136, EC 3.1.1.45). Catalysed by carboxymethylenebutenolidase: Alide_0393, Alide_1303.

## Modules complete in this genome
Benzene degradation, benzene => catechol (M00548)
